Phosphatidylethanolamine biosynthesis in Rhizobium lentis

Class: Phospholipid metabolism. Proteins placed by automatic annotation (unreviewed entries).

Sub-pathway: phosphatidylethanolamine from CDP-diacylglycerol
Step 2 of 2: phosphatidylserine decarboxylase (EC 4.1.1.65). Genes: psd (GGI59_001876, A0A7W8XCK3)
  a 1,2-diacyl-sn-glycero-3-phospho-L-serine + H(+) = a 1,2-diacyl-sn-glycero-3-phosphoethanolamine + CO2 [RHEA:20828]
